Amino Acid Metabolism in Liberibacter crescens BT 1
Subsystem of EMBL GEMs Liberibacter crescens BT 1, a genome-scale metabolic model of Liberibacter crescens BT 1. It holds 3 reactions and 4 genes.
The model file names no subsystems; reactions are grouped by the subsystem or pathway that their identifiers have in BiGG, VMH, KEGG or MetaCyc, so a group may be only a fragment of its pathway.

1. Carboxyspermidine dehydrogenase (CSPMDDH), EC 1.5.1.43
   L-Aspartate 4-semialdehyde + H+ + Nicotinamide adenine dinucleotide phosphate - reduced + Putrescine => H2O + Nicotinamide adenine dinucleotide phosphate + Carboxyspermidine  (cytosol)
   Genes: WP_015273714.1

2. Carboxynorspermidine decarboxylase (CSPMDDC), EC 4.1.1.96
   H+ + Carboxyspermidine => CO2 + Spermidine  (cytosol)
   Genes: WP_015273713.1

3. Ornithine transacetylase (ORNTAC), EC 2.3.1.35
   N2-Acetyl-L-ornithine + L-Glutamate <=> N-Acetyl-L-glutamate + Ornithine  (cytosol)
   Genes: WP_015272751.1 or WP_015273103.1